One subsystem of EMBL GEMs Sphingomonas phyllosphaerae FA2, a genome-scale metabolic model of Sphingomonas phyllosphaerae FA2: 5 reactions and 2 genes.
The model file names no subsystems; reactions are grouped by the subsystem or pathway that their identifiers have in BiGG, VMH, KEGG or MetaCyc, so a group may be only a fragment of its pathway.

1. Nicotinate-mononucleotide adenylyltransferase, EC 6.3.5.1
   ATP + Deamino-NAD+ + L-Glutamine + H2O -> AMP + L-Glutamate + H+ + NAD+ + Diphosphate  (cytosol)
   Genes: WP_028965243.1

2. Nicotinamide ribonucleotide phosphohydrolase, EC 3.1.3.5
   H2O + NMN -> Phosphate + N Ribosylnicotinamide C11H15N2O5  (cytosol)
   Genes: WP_028967467.1

3. Purine nucleoside phosphorylase, EC 2.4.2.1
   Phosphate + N Ribosylnicotinamide C11H15N2O5 <-> H+ + Nicotinamide + Alpha-D-Ribose 1-phosphate  (cytosol)

4. Nicotinate D-ribonucleotide synthase (ATP), EC 2.7.1.173
   ATP + Nicotinate D-ribonucleoside -> ADP + H+ + Nicotinate D-ribonucleotide  (cytosol)
   Genes: WP_028967467.1

5. 5'-nucleotidase, EC 3.1.3.5
   H2O + Nicotinate D-ribonucleotide -> Phosphate + Nicotinate D-ribonucleoside  (cytosol)

Genes: WP_028965243.1, WP_028967467.1

Subsystem: NAD Metabolism